Protein translocation > nucleus > nucleocytoplasmic transport > nuclear pore complex (NPC) > outer ring > scaffold nucleoporin (RAE1)
Trochodendron aralioides, MapMan bin assignment (PLAZA 5.0)

Identifier: 23.5.1.1.1.9
Parent bin: Protein translocation > nucleus > nucleocytoplasmic transport > nuclear pore complex (NPC) > outer ring

Genes assigned to this bin (2):
- TAR376G0906
- TAR381G1117
